D-alanine biosynthesis in Ichthyobacterium seriolicida

Class: Amino-acid biosynthesis. Proteins placed by automatic annotation (unreviewed entries).

Sub-pathway: D-alanine from L-alanine
Step 1 of 1: alanine racemase (EC 5.1.1.1). Genes: JBKA6_1112 (A0A1J1E2E5)
  L-alanine = D-alanine [RHEA:20249]
